Riboflavin biosynthesis in Streptomyces violaceus subsp. violarus

Class: Cofactor biosynthesis. Proteins placed by automatic annotation (unreviewed entries).

Sub-pathway: 2-hydroxy-3-oxobutyl phosphate from D-ribulose 5-phosphate
Step 1 of 1: 3,4-dihydroxy-2-butanone-4-phosphate synthase (EC 4.1.99.12); GTP cyclohydrolase II (EC 3.5.4.25). Genes: ribBA (FHS41_006143, A0A7W4ZVQ1)
  D-ribulose 5-phosphate = (2S)-2-hydroxy-3-oxobutyl phosphate + formate + H(+) [RHEA:18457]
  GTP + 4 H2O = 2,5-diamino-6-hydroxy-4-(5-phosphoribosylamino)-pyrimidine + formate + 2 phosphate + 3 H(+) [RHEA:23704]

Sub-pathway: 5-amino-6-(D-ribitylamino)uracil from GTP
Step 1 of 4: GTP cyclohydrolase II (EC 3.5.4.25). Genes: ribA (FHS41_001147, A0A7W4ZLJ5), ribA (FHS41_004082, A0A7W4ZS07)
  GTP + 4 H2O = 2,5-diamino-6-hydroxy-4-(5-phosphoribosylamino)-pyrimidine + formate + 2 phosphate + 3 H(+) [RHEA:23704]
Step 2 of 4: diaminohydroxyphosphoribosylaminopyrimidine deaminase (EC 3.5.4.26); 5-amino-6-(5-phosphoribosylamino)uracil reductase (EC 1.1.1.193). Genes: FHS41_004080 (A0A7W4ZS03)
  2,5-diamino-6-hydroxy-4-(5-phosphoribosylamino)-pyrimidine + H2O + H(+) = 5-amino-6-(5-phospho-D-ribosylamino)uracil + NH4(+) [RHEA:21868]
  5-amino-6-(5-phospho-D-ribitylamino)uracil + NADP(+) = 5-amino-6-(5-phospho-D-ribosylamino)uracil + NADPH + H(+) [RHEA:17845]

Sub-pathway: riboflavin from 2-hydroxy-3-oxobutyl phosphate and 5-amino-6-(D-ribitylamino)uracil
Step 1 of 2: 6,7-dimethyl-8-ribityllumazine synthase (EC 2.5.1.78). Genes: ribH (FHS41_006142, A0A7W5F4I7)
  (2S)-2-hydroxy-3-oxobutyl phosphate + 5-amino-6-(D-ribitylamino)uracil = 6,7-dimethyl-8-(1-D-ribityl)lumazine + phosphate + 2 H2O + H(+) [RHEA:26152]
